A KEGG organism pathway
Organism: Knoellia sp. S7-12 (Prokaryotes > Bacteria > Actinomycetota > Knoellia)
The steps and any description are KEGG's general ones. This genome's genes are matched to them by orthology.
Only part of this genome's gene assignments is listed here.

## Genes
  ligD (V6K52_19490): bifunctional non-homologous end joining protein LigD [K01971; EC 6.5.1.1]
  ligD (V6K52_19495): bifunctional non-homologous end joining protein LigD [K01971; EC 6.5.1.1]

The pathway described above: Non-homologous end-joining - Knoellia sp. S7-12
KEGG pathway kno03450
Class: Genetic Information Processing > Replication and repair
